Protein homeostasis > ubiquitin-proteasome system > ubiquitin-fold protein conjugation > ubiquitin conjugation (ubiquitylation) > ubiquitin receptor regulatory protein (DA1)
Brassica rapa, MapMan bin assignment (PLAZA 5.0)

Identifier: 19.2.2.1.6
Parent bin: Protein homeostasis > ubiquitin-proteasome system > ubiquitin-fold protein conjugation > ubiquitin conjugation (ubiquitylation)

Genes assigned to this bin (8):
BraA01t00195Z, BraA02t07956Z, BraA03t11463Z, BraA06t24655Z, BraA07t29457Z, BraA08t34925Z, BraA09t36635Z, BraA09t36636Z
